Organism: Kitasatospora setae KM-6054, genome GCF_000269985.1 (Actinomycetota); 6 of 6 orthologous groups of one pathway present.

- GdhA, Glutamate dehydrogenase (COG0334; EC 1.4.1.2;EC 1.4.1.4): KSE_RS01845 (WP_014133551.1, 459 aa), KSE_RS20485 (WP_033259393.1, 380 aa)
  L-glutamate + NAD(+) + H2O = 2-oxoglutarate + NH4(+) + NADH + H(+); L-glutamate + NADP(+) + H2O = 2-oxoglutarate + NH4(+) + NADPH + H(+)
- GlnA, Glutamine synthetase (COG0174; EC 6.3.1.2): KSE_RS01970 (WP_014133577.1, 452 aa), KSE_RS10975 (WP_014135372.1, 470 aa), KSE_RS11515 (WP_014135480.1, 453 aa), KSE_RS27760 (WP_014138681.1, 340 aa), KSE_RS27980 (WP_014138727.1, 449 aa)
  L-glutamate + NH4(+) + ATP = L-glutamine + ADP + phosphate + H(+)
- GltB1, Glutamate synthase domain 1 (COG0067; EC 1.4.1.13): KSE_RS10045 (WP_033258179.1, 1531 aa)
  2 L-glutamate + NADP(+) = L-glutamine + 2-oxoglutarate + NADPH + H(+)
- GltB2, Glutamate synthase domain 2 (COG0069; EC 1.4.1.13): KSE_RS10045 (WP_033258179.1, 1531 aa), KSE_RS10385 (WP_014135252.1, 505 aa)
  2 L-glutamate + NADP(+) = L-glutamine + 2-oxoglutarate + NADPH + H(+)
- GltB3, Glutamate synthase domain 3 (COG0070; EC 1.4.1.13): KSE_RS10045 (WP_033258179.1, 1531 aa)
  2 L-glutamate + NADP(+) = L-glutamine + 2-oxoglutarate + NADPH + H(+)
- GltD, NADPH-dependent glutamate synthase small chain (COG0493; EC 1.4.1.13): KSE_RS05665 (WP_014134316.1, 463 aa), KSE_RS10040 (WP_014135183.1, 486 aa), KSE_RS30305 (WP_014139188.1, 668 aa)
  2 L-glutamate + NADP(+) = L-glutamine + 2-oxoglutarate + NADPH + H(+)

Pathway or system: Glutamine biosynthesis.
